Organism: Gallus gallus

Ligands in cell-cell communication lists:
1. IL20: listed by ConnectomeDB2025; inferred from the human pair; PMID 11564763, 12351624, 11163236, 14580208

Receptor: IL20RB